IMP biosynthesis via de novo pathway in Roseateles puraquae

Class: Purine metabolism. Proteins placed by automatic annotation (unreviewed entries).

Sub-pathway: IMP from 5-formamido-1-(5-phospho-D-ribosyl)imidazole-4-carboxamide
Step 1 of 1: IMP cyclohydrolase (EC 3.5.4.10); phosphoribosylaminoimidazolecarboxamide formyltransferase (EC 2.1.2.3). Genes: purH (CDO81_06850, A0A254NEU8)
  IMP + H2O = 5-formamido-1-(5-phospho-D-ribosyl)imidazole-4-carboxamide [RHEA:18445]
  (6R)-10-formyltetrahydrofolate + 5-amino-1-(5-phospho-beta-D-ribosyl)imidazole-4-carboxamide = 5-formamido-1-(5-phospho-D-ribosyl)imidazole-4-carboxamide + (6S)-5,6,7,8-tetrahydrofolate [RHEA:22192]

Sub-pathway: N(1)-(5-phospho-D-ribosyl)glycinamide from 5-phospho-alpha-D-ribose 1-diphosphate
Step 1 of 2: amidophosphoribosyltransferase (EC 2.4.2.14). Genes: purF (CDO81_01905, A0A254NB93)
  5-phospho-beta-D-ribosylamine + L-glutamate + diphosphate = 5-phospho-alpha-D-ribose 1-diphosphate + L-glutamine + H2O [RHEA:14905]
Step 2 of 2: phosphoribosylamine--glycine ligase (EC 6.3.4.13). Genes: purD (CDO81_04790, A0A254NMK6)
  5-phospho-beta-D-ribosylamine + glycine + ATP = N(1)-(5-phospho-beta-D-ribosyl)glycinamide + ADP + phosphate + H(+) [RHEA:17453]

Sub-pathway: N(2)-formyl-N(1)-(5-phospho-D-ribosyl)glycinamide from N(1)-(5-phospho-D-ribosyl)glycinamide (10-formyl THF route)
Step 1 of 1: phosphoribosylglycinamide formyltransferase 1 (EC 2.1.2.2). Genes: purN (CDO81_02630, A0A254NJY4)
  N(1)-(5-phospho-beta-D-ribosyl)glycinamide + (6R)-10-formyltetrahydrofolate = N(2)-formyl-N(1)-(5-phospho-beta-D-ribosyl)glycinamide + (6S)-5,6,7,8-tetrahydrofolate + H(+) [RHEA:15053]

Sub-pathway: 5-amino-1-(5-phospho-D-ribosyl)imidazole from N(2)-formyl-N(1)-(5-phospho-D-ribosyl)glycinamide
Step 1 of 2: phosphoribosylformylglycinamidine synthase (EC 6.3.5.3). Genes: purL (CDO81_02285, A0A254NEL7)
  N(2)-formyl-N(1)-(5-phospho-beta-D-ribosyl)glycinamide + L-glutamine + ATP + H2O = 2-formamido-N(1)-(5-O-phospho-beta-D-ribosyl)acetamidine + L-glutamate + ADP + phosphate + H(+) [RHEA:17129]
Step 2 of 2: phosphoribosylformylglycinamidine cyclo-ligase (EC 6.3.3.1). Genes: CDO81_11525 (A0A254NEJ1)
  2-formamido-N(1)-(5-O-phospho-beta-D-ribosyl)acetamidine + ATP = 5-amino-1-(5-phospho-beta-D-ribosyl)imidazole + ADP + phosphate + H(+) [RHEA:23032]

Sub-pathway: 5-amino-1-(5-phospho-D-ribosyl)imidazole-4-carboxylate from 5-amino-1-(5-phospho-D-ribosyl)imidazole (N5-CAIR route)
Step 1 of 2: 5-(carboxyamino)imidazole ribonucleotide synthase (EC 6.3.4.18). Genes: purK (CDO81_22425, A0A254N5Z9)
  5-amino-1-(5-phospho-beta-D-ribosyl)imidazole + hydrogencarbonate + ATP = 5-carboxyamino-1-(5-phospho-D-ribosyl)imidazole + ADP + phosphate + 2 H(+) [RHEA:19317]
Step 2 of 2: 5-(carboxyamino)imidazole ribonucleotide mutase (EC 5.4.99.18). Genes: purE (CDO81_22420, A0A254N0S9)
  5-carboxyamino-1-(5-phospho-D-ribosyl)imidazole + H(+) = 5-amino-1-(5-phospho-D-ribosyl)imidazole-4-carboxylate [RHEA:13193]

Sub-pathway: 5-amino-1-(5-phospho-D-ribosyl)imidazole-4-carboxamide from 5-amino-1-(5-phospho-D-ribosyl)imidazole-4-carboxylate
Step 1 of 2: phosphoribosylaminoimidazolesuccinocarboxamide synthase (EC 6.3.2.6). Genes: purC (CDO81_22400, A0A254N9I6)
  5-amino-1-(5-phospho-D-ribosyl)imidazole-4-carboxylate + L-aspartate + ATP = (2S)-2-[5-amino-1-(5-phospho-beta-D-ribosyl)imidazole-4-carboxamido]succinate + ADP + phosphate + 2 H(+) [RHEA:22628]
Step 2 of 2: adenylosuccinate lyase (EC 4.3.2.2). Genes: CDO81_08235 (A0A254NCE9)
  N(6)-(1,2-dicarboxyethyl)-AMP = fumarate + AMP [RHEA:16853]
  (2S)-2-[5-amino-1-(5-phospho-beta-D-ribosyl)imidazole-4-carboxamido]succinate = 5-amino-1-(5-phospho-beta-D-ribosyl)imidazole-4-carboxamide + fumarate [RHEA:23920]

Sub-pathway: formate from 10-formyl-5,6,7,8-tetrahydrofolate
Step 1 of 1: formyltetrahydrofolate deformylase (EC 3.5.1.10). Genes: purU (CDO81_24395, A0A254N0A5)
  (6R)-10-formyltetrahydrofolate + H2O = (6S)-5,6,7,8-tetrahydrofolate + formate + H(+) [RHEA:19833]
